# Coenzyme metabolism > iron-sulfur cluster assembly machinery > plastidial SUF system > transfer phase > redox-dependent regulator (BolA4)

Organism: Fragaria vesca
Source: MapMan bin assignment (PLAZA 5.0)

Genes assigned to this bin (1):
- FvH4_4g10840

Identifier: 7.11.1.2.5
Parent bin: Coenzyme metabolism > iron-sulfur cluster assembly machinery > plastidial SUF system > transfer phase
